Pathway: Inositol phosphate metabolism - Helicobacter typhlonius
KEGG pathway hty00562
Organism: Helicobacter typhlonius (Prokaryotes > Bacteria > Campylobacterota > Helicobacter)
Projected from a reference pathway through KEGG orthologs, so not all of it need apply to this organism.
Class: Metabolism > Carbohydrate metabolism

Reactions:
* 1D-myo-Inositol 3-phosphate => myo-Inositol. 1D-myo-Inositol 3-phosphate + H2O <=> myo-Inositol + Orthophosphate (R01187, EC 3.1.3.25). Catalysed by myo-inositol-1(or 4)-monophosphatase: BN2458_PEG0115.
* Inositol 1-phosphate => myo-Inositol. Inositol 1-phosphate + H2O <=> myo-Inositol + Orthophosphate (R01185, EC 3.1.3.25). Catalysed by myo-inositol-1(or 4)-monophosphatase: BN2458_PEG0115.
* Glycerone phosphate => D-Glyceraldehyde 3-phosphate. D-Glyceraldehyde 3-phosphate <=> Glycerone phosphate (R01015, EC 5.3.1.1). Catalysed by triosephosphate isomerase (TIM): BN2458_PEG2012.
* myo-Inositol 4-phosphate => myo-Inositol. myo-Inositol 4-phosphate + H2O <=> myo-Inositol + Orthophosphate (R01186, EC 3.1.3.25). Catalysed by myo-inositol-1(or 4)-monophosphatase: BN2458_PEG0115.
